A KEGG organism pathway
Organism: Achromobacter spanius (Prokaryotes > Bacteria > Betaproteobacteria > Achromobacter)
Genes are placed on KEGG's reference pathway by orthology. The organism may not use every step.

Reaction sequence 1
1. Malonyl-[acyl-carrier protein] => Malonyl-[acp] methyl ester. S-Adenosyl-L-methionine + Malonyl-[acyl-carrier protein] <=> S-Adenosyl-L-homocysteine + Malonyl-[acp] methyl ester (R09543, EC 2.1.1.197). Catalysed by malonyl-CoA O-methyltransferase: CVS48_07970.
2. Malonyl-[acp] methyl ester => 3-Ketoglutaryl-[acp] methyl ester. Malonyl-[acp] methyl ester + Malonyl-[acyl-carrier protein] <=> 3-Ketoglutaryl-[acp] methyl ester + CO2 + Acyl-carrier protein (R10115, EC 2.3.1.179, 2.3.1.41). Catalysed by 3-oxoacyl-[acyl-carrier-protein] synthase I: CVS48_15420; 3-oxoacyl-[acyl-carrier-protein] synthase II: CVS48_15405, fabF (CVS48_28305).
3. 3-Ketoglutaryl-[acp] methyl ester => 3-Hydroxyglutaryl-[acp] methyl ester. 3-Ketoglutaryl-[acp] methyl ester + NADPH + H+ <=> 3-Hydroxyglutaryl-[acp] methyl ester + NADP+ (R10116, EC 1.1.1.100). Catalysed by 3-oxoacyl-[acyl-carrier protein] reductase: CVS48_02240, CVS48_02395, CVS48_09030, CVS48_09215, CVS48_09320, fabG (CVS48_10240), CVS48_11200, CVS48_13635, CVS48_13950, CVS48_14115, CVS48_15410, CVS48_15830, CVS48_15980, CVS48_20845, CVS48_22615, CVS48_25885, fabG (CVS48_28315).
4. 3-Hydroxyglutaryl-[acp] methyl ester => Enoylglutaryl-[acp] methyl ester. 3-Hydroxyglutaryl-[acp] methyl ester <=> Enoylglutaryl-[acp] methyl ester + H2O (R10117, EC 4.2.1.59). Catalysed by 3-hydroxyacyl-[acyl-carrier-protein] dehydratase: fabZ (CVS48_17175).
5. Enoylglutaryl-[acp] methyl ester => Glutaryl-[acp] methyl ester. Enoylglutaryl-[acp] methyl ester + NADPH + H+ <=> Glutaryl-[acp] methyl ester + NADP+ (R10118, EC 1.3.1.10). Catalysed by enoyl-[acyl-carrier protein] reductase I: CVS48_02860, CVS48_13155.
6. Glutaryl-[acp] methyl ester => 3-Ketopimeloyl-[acp] methyl ester. Glutaryl-[acp] methyl ester + Malonyl-[acyl-carrier protein] <=> 3-Ketopimeloyl-[acp] methyl ester + CO2 + Acyl-carrier protein (R10119, EC 2.3.1.179, 2.3.1.41). Catalysed by 3-oxoacyl-[acyl-carrier-protein] synthase I: CVS48_15420; 3-oxoacyl-[acyl-carrier-protein] synthase II: CVS48_15405, fabF.
7. 3-Ketopimeloyl-[acp] methyl ester => 3-Hydroxypimeloyl-[acp] methyl ester. 3-Ketopimeloyl-[acp] methyl ester + NADPH + H+ <=> 3-Hydroxypimeloyl-[acp] methyl ester + NADP+ (R10120, EC 1.1.1.100). Catalysed by 3-oxoacyl-[acyl-carrier protein] reductase: CVS48_02240, CVS48_02395, CVS48_09030, CVS48_09215, CVS48_09320, fabG, CVS48_11200, CVS48_13635, CVS48_13950, CVS48_14115, CVS48_15410, CVS48_15830, CVS48_15980, CVS48_20845, CVS48_22615, CVS48_25885.
8. 3-Hydroxypimeloyl-[acp] methyl ester => Enoylpimeloyl-[acp] methyl ester. 3-Hydroxypimeloyl-[acp] methyl ester <=> Enoylpimeloyl-[acp] methyl ester + H2O (R10121, EC 4.2.1.59). Catalysed by 3-hydroxyacyl-[acyl-carrier-protein] dehydratase: fabZ.
9. Enoylpimeloyl-[acp] methyl ester => Pimeloyl-[acyl-carrier protein] methyl ester. Enoylpimeloyl-[acp] methyl ester + NADPH + H+ <=> Pimeloyl-[acyl-carrier protein] methyl ester + NADP+ (R10122, EC 1.3.1.10). Catalysed by enoyl-[acyl-carrier protein] reductase I: CVS48_02860, CVS48_13155.
10. Pimeloyl-[acyl-carrier protein] methyl ester => Pimeloyl-[acyl-carrier protein]. Pimeloyl-[acyl-carrier protein] methyl ester + H2O <=> Pimeloyl-[acyl-carrier protein] + Methanol (R09725, EC 3.1.1.85). Catalysed by pimeloyl-[acyl-carrier protein] methyl ester esterase: CVS48_23190.

Reaction sequence 2
1. Pimeloyl-[acyl-carrier protein] => 8-Amino-7-oxononanoate. Pimeloyl-[acyl-carrier protein] + L-Alanine <=> 8-Amino-7-oxononanoate + Acyl-carrier protein + CO2 (R10124, EC 2.3.1.47). Catalysed by 8-amino-7-oxononanoate synthase: CVS48_23185.
2. New starting compound: Pimeloyl-CoA => 8-Amino-7-oxononanoate. Pimeloyl-CoA + L-Alanine <=> 8-Amino-7-oxononanoate + CoA + CO2 (R03210, EC 2.3.1.47). Catalysed by 8-amino-7-oxononanoate synthase: CVS48_23185.
3. 8-Amino-7-oxononanoate => 7,8-Diaminononanoate. S-Adenosyl-L-methionine + 8-Amino-7-oxononanoate <=> S-Adenosyl-4-methylthio-2-oxobutanoate + 7,8-Diaminononanoate (R03231, EC 2.6.1.62). Catalysed by adenosylmethionine---8-amino-7-oxononanoate aminotransferase: CVS48_23180.
4. 7,8-Diaminononanoate => Dethiobiotin. ATP + 7,8-Diaminononanoate + CO2 <=> ADP + Orthophosphate + Dethiobiotin (R03182, EC 6.3.3.3). Catalysed by dethiobiotin synthetase: bioD (CVS48_23195).
5. Dethiobiotin => Biotin. Dethiobiotin + Sulfur donor + 2 S-Adenosyl-L-methionine + 2 e- + 2 H+ <=> Biotin + 2 L-Methionine + 2 5'-Deoxyadenosine (R01078, EC 2.8.1.6). Catalysed by biotin synthase: bioB (CVS48_12905).

Further reactions
  8-Amino-7-(carboxyamino)nonanoate => Dethiobiotin. 8-Amino-7-(carboxyamino)nonanoate + ATP <=> Dethiobiotin + ADP + Orthophosphate (R12934, EC 6.3.3.3). Catalysed by dethiobiotin synthetase: bioD.
  Biotin => Biotinyl-5'-AMP. ATP + Biotin <=> Diphosphate + Biotinyl-5'-AMP (R01074, EC 6.3.4.15). Catalysed by BirA family transcriptional regulator, biotin operon repressor / biotin---[acetyl-CoA-carboxylase] ligase: CVS48_07165.
  Biotinyl-5'-AMP => Holo-[carboxylase]. Biotinyl-5'-AMP + Apo-[carboxylase] <=> AMP + Holo-[carboxylase] (R05145, EC 6.3.4.15). Catalysed by BirA family transcriptional regulator, biotin operon repressor / biotin---[acetyl-CoA-carboxylase] ligase: CVS48_07165.
  Biotin sulfoxide => Biotin. Biotin sulfoxide + NADPH + H+ <=> Biotin + NADP+ + H2O (R10127, EC 1.-.-.-). Catalysed by biotin/methionine sulfoxide reductase: CVS48_11620.

The pathway described above: Biotin metabolism - Achromobacter spanius
KEGG pathway asw00780
Class: Metabolism > Metabolism of cofactors and vitamins

Biotin (vitamin H or vitamin B7) is the essential cofactor of biotin-dependent carboxylases, such as pyruvate carboxylase and acetyl-CoA carboxylase. Mammals cannot synthesize biotin, while in bacteria, fungi, and plants it is synthesized from pimelate thioester through different pathways. In E. coli and many organisms, pimelate thioester is derived from malonyl-ACP. The pathway starts with the methylation to malonyl-ACP methyl ester, followed by the fatty acid chain elongation cycle to form pimeloyl-ACP methyl ester, which is then demethylated to form pimeloyl-ACP. Pimeloyl-ACP is converted to biotin through the final four steps in the biotin bicyclic ring assembly, which are conserved among biotin-producing organisms. In B. subtilis, biotin is derived from pimeloyl-ACP formed by oxidative cleavage of long-chain acyl-ACPs. Some bacteria synthesize biotin from pimeloyl-CoA derived from pimelate. Biotin is covalently attached to biotin-dependent carboxylase by biotin protein ligase, also known as holocarboxylase synthase in mammals, to form an active holocarboxylase. After degradation of the biotinylated carboxylase into biocytin, it is further degraded by biotinidase to release free biotin, which is recycled in holocarboxylase synthesis. Biotin is catabolized by beta-oxidation of the valeric acid side chain or oxidation of sulfur in the heterocyclic ring.

Modules complete in this genome
  Biotin biosynthesis, pimeloyl-ACP/CoA => biotin (M00123)
  Pimeloyl-ACP biosynthesis, BioC-BioH pathway, malonyl-ACP => pimeloyl-ACP (M00572)
